AMP biosynthesis via de novo pathway in Microcella putealis

Class: Purine metabolism. Proteins placed by automatic annotation (unreviewed entries).

Sub-pathway: AMP from IMP
Step 1 of 2: adenylosuccinate synthase (EC 6.3.4.4). Genes: purA (EV141_1580, A0A4Q7LQD4)
  IMP + L-aspartate + GTP = N(6)-(1,2-dicarboxyethyl)-AMP + GDP + phosphate + 2 H(+) [RHEA:15753]
